Hippo signaling pathway - multiple species - Macaca mulatta (rhesus monkey)
KEGG pathway mcc04392
Organism: Macaca mulatta (rhesus monkey) (Eukaryotes > Animals > Mammals > Primates)
The steps and any description are KEGG's general ones. This genome's genes are matched to them by orthology.
Class: Environmental Information Processing > Signal transduction

Hippo signaling pathways control diverse aspects of cell proliferation, survival, and morphogenesis in eukaryotes. The core organization of these networks is conserved over a billion years of evolution, with related forms described in animals and fungi. In Drosophila and mammals, Hippo/MST co-operate with Mats/Mob1 and Salvador/WW45 to activate Warts/LATS, which negatively regulates Yorkie/YAP. Yorkie/YAP interact with Scalloped/TEAD to promote gene transcriptions and control organ size through the balance between cell proliferation and apoptosis. In C. elegans, WTS-1 YAP-1 EGL-44 axis is conserved and regulates thermotolerance and healthy lifespan. In S. cerevisiae, the LATS-related Dbf2 or Dbf20 kinase in complex with Mob1 controls mitotic exit and cytokinesis, and the Hippo/MST family of kinases, STE-20, modulates Tec1, the putative yeast TEAD ortholog.

Interactions and regulation (reference wiring, genes placed by orthology):
Key: -> activation, -| inhibition, => induced expression, =| repressed expression, --- binding, -+- dissociation, ..> indirect effect, -/- lost interaction, ... state change.
DCHS2/DCHS1 -> the complex of WWC1 + NF2 + FRMD1/FRMD6 (indirect effect)
RASSF1 -> STK3
STK3 -> LATS1/LATS2; MOB1B/MOB1A (phosphorylation)
LATS1/LATS2 -| YAP1/WWTR1 (phosphorylation)
RASSF6 -| STK3
FAT4 -> the complex of WWC1 + NF2 + FRMD1/FRMD6 (indirect effect)
CSNK1E -> the complex of WWC1 + NF2 + FRMD1/FRMD6 (indirect effect)
WWC1 -> the complex of SAV1 + STK3 (indirect effect)
RASSF4/RASSF2 -| STK3
LATS1/LATS2 -| YAP1 (phosphorylation)
AJUBA/LIMD1/WTIP -| SAV1; LATS1/LATS2
YAP1/WWTR1 --- TEAD3 group (TEAD3, TEAD1, TEAD2, TEAD4, 114669766 [TEAD])
DCHS2/DCHS1 -> the complex of WWC1 + NF2 (indirect effect)
FAT4 -> the complex of WWC1 + NF2 (indirect effect)
CSNK1E -> the complex of WWC1 + NF2 (indirect effect)
WWC1 -> the complex of SAV1 + STK3 (indirect effect)
YAP1 --- TEAD3 group
LATS1/LATS2 -| YAP1
PAK1 -> TEAD3 group (indirect effect)

Genes:
PAK1 (698585): serine/threonine-protein kinase PAK 1 isoform X5 [K04409; EC 2.7.11.1]
STK3 (707425): serine/threonine-protein kinase 3 [K04412]
MOB1B (705155): MOB kinase activator 1B isoform X1 [K06685]
MOB1A (707984): MOB kinase activator 1A isoform X1 [K06685]
LATS1 (696131): serine/threonine-protein kinase LATS1 isoform X1 [K08791; EC 2.7.11.1]
LATS2 (699957): serine/threonine-protein kinase LATS2 [K08791; EC 2.7.11.1]
CSNK1E (700565): casein kinase I isoform epsilon [K08960; EC 2.7.11.1]
TEAD3 (100429858): transcriptional enhancer factor TEF-5 isoform X1 [K09448]
114669766: transcriptional enhancer factor TEF-4-like isoform X1 [K09448]
TEAD1 (700954): transcriptional enhancer factor TEF-1 isoform X9 [K09448]
TEAD2 (718703): transcriptional enhancer factor TEF-4 isoform X3 [K09448]
TEAD4 (721772): transcriptional enhancer factor TEF-3 isoform X1 [K09448]
RASSF1 (702385): ras association domain-containing protein 1 isoform X1 [K09850]
RASSF4 (706096): Ras association domain-containing protein 2/4 [K09851]
RASSF2 (718924): Ras association domain-containing protein 2/4 [K09851]
RASSF6 (704459): ras association domain-containing protein 6 [K09854]
DCHS2 (697604): protocadherin-23 isoform X1 [K16507]
DCHS1 (711938): protocadherin-16 isoform X2 [K16507]
FAT4 (711867): protocadherin Fat 4 isoform X1 [K16669]
AJUBA (712865): LIM domain-containing protein ajuba [K16682]
LIMD1 (714169): LIM domain-containing protein 1 isoform X1 [K16682]
WTIP (717999): Wilms tumor protein 1-interacting protein isoform X1 [K16682]
NF2 (714945): merlin [K16684]
WWC1 (698875): protein KIBRA isoform X1 [K16685]
SAV1 (706424): protein salvador homolog 1 [K16686]
YAP1 (704382): transcriptional coactivator YAP1 isoform X4 [K16687]
WWTR1 (711567): WW domain-containing transcription regulator protein 1 [K16820]
FRMD1 (694078): FERM domain-containing protein 1 isoform X1 [K16821]
FRMD6 (707266): FERM domain-containing protein 6 isoform X1 [K16822]
